MapMan bin: Protein biosynthesis > ribosome biogenesis > large ribosomal subunit (LSU) > LSU processome > pre-60S ribosomal subunit nuclear assembly > assembly factor (RID3)
Species: Elaeis guineensis
Database: MapMan bin assignment (PLAZA 5.0)
Identifier: 17.1.2.2.1.13
Parent bin: Protein biosynthesis > ribosome biogenesis > large ribosomal subunit (LSU) > LSU processome > pre-60S ribosomal subunit nuclear assembly

Genes assigned to this bin (2):
- p5.00_sc00006_p0057
- p5.00_sc00092_p0004
